Sec pathway in Pelosinus fermentans JBW45

Genome GCF_000271665.2 (Negativicutes); 6 of 9 orthologous groups present.

- SecA, Preprotein translocase subunit SecA (COG0653): JBW_RS03795 (WP_007959214.1, 839 aa)
- SecE, Preprotein translocase subunit SecE (COG0690): JBW_RS19230 (WP_007955606.1, 71 aa)
- SecY, Preprotein translocase subunit SecY (COG0201): JBW_RS19060 (WP_007961559.1, 418 aa)
- Srp, Signal recognition particle GTPase Srp/Ffh (COG0541): JBW_RS10600 (WP_007952945.1, 449 aa)
- FtsY, Signal recognition particle GTPase FtsY (COG0552): JBW_RS10590 (WP_007952950.1, 305 aa)
- YidC, Membrane protein insertase Oxa1/YidC/SpoIIIJ (COG0706): JBW_RS23665 (WP_007954683.1, 212 aa)
Not found in this genome: SecB (COG1952), SecG (COG1314), Oxa1 (COG1422)
